Pathway: Biotin metabolism - Skermania pinensis
KEGG pathway spin00780
Organism: Skermania pinensis (Prokaryotes > Bacteria > Actinomycetota > Skermania)
The steps and any description are KEGG's general ones. This genome's genes are matched to them by orthology.
Class: Metabolism > Metabolism of cofactors and vitamins

## Biotin biosynthesis, pimeloyl-ACP/CoA => biotin (module M00123, complete in this genome)
1) Pimeloyl-[acyl-carrier protein] => 8-Amino-7-oxononanoate. Pimeloyl-[acyl-carrier protein] + L-Alanine <=> 8-Amino-7-oxononanoate + Acyl-carrier protein + CO2 (R10124, EC 2.3.1.47). Catalysed by 8-amino-7-oxononanoate synthase: KV203_07240, KV203_10360.
2) New starting compound: Pimeloyl-CoA => 8-Amino-7-oxononanoate. Pimeloyl-CoA + L-Alanine <=> 8-Amino-7-oxononanoate + CoA + CO2 (R03210, EC 2.3.1.47). Catalysed by 8-amino-7-oxononanoate synthase: KV203_07240, KV203_10360.
3) 8-Amino-7-oxononanoate => 7,8-Diaminononanoate. S-Adenosyl-L-methionine + 8-Amino-7-oxononanoate <=> S-Adenosyl-4-methylthio-2-oxobutanoate + 7,8-Diaminononanoate (R03231, EC 2.6.1.62). Catalysed by adenosylmethionine---8-amino-7-oxononanoate aminotransferase: KV203_07230.
4) 7,8-Diaminononanoate => Dethiobiotin. ATP + 7,8-Diaminononanoate + CO2 <=> ADP + Orthophosphate + Dethiobiotin (R03182, EC 6.3.3.3). Catalysed by dethiobiotin synthetase: bioD (KV203_07245).
5) Dethiobiotin => Biotin. Dethiobiotin + Sulfur donor + 2 S-Adenosyl-L-methionine + 2 e- + 2 H+ <=> Biotin + 2 L-Methionine + 2 5'-Deoxyadenosine (R01078, EC 2.8.1.6). Catalysed by biotin synthase: bioB (KV203_07270).

## Further reactions
  Malonyl-[acp] methyl ester => 3-Ketoglutaryl-[acp] methyl ester. Malonyl-[acp] methyl ester + Malonyl-[acyl-carrier protein] <=> 3-Ketoglutaryl-[acp] methyl ester + CO2 + Acyl-carrier protein (R10115, EC 2.3.1.179). Catalysed by 3-oxoacyl-[acyl-carrier-protein] synthase II: KV203_09880.
  3-Ketoglutaryl-[acp] methyl ester => 3-Hydroxyglutaryl-[acp] methyl ester. 3-Ketoglutaryl-[acp] methyl ester + NADPH + H+ <=> 3-Hydroxyglutaryl-[acp] methyl ester + NADP+ (R10116, EC 1.1.1.100). Catalysed by 3-oxoacyl-[acyl-carrier protein] reductase: fabG (KV203_05305), KV203_05415, KV203_08155, KV203_17305, fabG (KV203_18250), KV203_18760.
  Glutaryl-[acp] methyl ester => 3-Ketopimeloyl-[acp] methyl ester. Glutaryl-[acp] methyl ester + Malonyl-[acyl-carrier protein] <=> 3-Ketopimeloyl-[acp] methyl ester + CO2 + Acyl-carrier protein (R10119, EC 2.3.1.179). Catalysed by 3-oxoacyl-[acyl-carrier-protein] synthase II: KV203_09880.
  3-Ketopimeloyl-[acp] methyl ester => 3-Hydroxypimeloyl-[acp] methyl ester. 3-Ketopimeloyl-[acp] methyl ester + NADPH + H+ <=> 3-Hydroxypimeloyl-[acp] methyl ester + NADP+ (R10120, EC 1.1.1.100). Catalysed by 3-oxoacyl-[acyl-carrier protein] reductase: fabG, KV203_05415, KV203_08155, KV203_17305, KV203_18760.
  8-Amino-7-(carboxyamino)nonanoate => Dethiobiotin. 8-Amino-7-(carboxyamino)nonanoate + ATP <=> Dethiobiotin + ADP + Orthophosphate (R12934, EC 6.3.3.3). Catalysed by dethiobiotin synthetase: bioD.
  Biotin => Biotinyl-5'-AMP. ATP + Biotin <=> Diphosphate + Biotinyl-5'-AMP (R01074, EC 6.3.4.15). Catalysed by BirA family transcriptional regulator, biotin operon repressor / biotin---[acetyl-CoA-carboxylase] ligase: KV203_15650.
  Biotinyl-5'-AMP => Holo-[carboxylase]. Biotinyl-5'-AMP + Apo-[carboxylase] <=> AMP + Holo-[carboxylase] (R05145, EC 6.3.4.15). Catalysed by BirA family transcriptional regulator, biotin operon repressor / biotin---[acetyl-CoA-carboxylase] ligase: KV203_15650.

## Modules complete in this genome
  Biotin biosynthesis, pimeloyl-ACP/CoA => biotin (M00123)
